Pathway: Carbon fixation pathways in prokaryotes - Oceanobacillus kimchii
KEGG pathway okm00720
Organism: Oceanobacillus kimchii (Prokaryotes > Bacteria > Bacilli > Oceanobacillus)
Genes are placed on KEGG's reference pathway by orthology. The organism may not use every step.
Only part of this genome's gene assignments is listed here.
Class: Metabolism > Energy metabolism

Reductive citrate cycle (Arnon-Buchanan cycle) (module M00173, partly present)
1) Acetyl-CoA => Pyruvate. Reaction R01196 or R10866.
2) Pyruvate => Phosphoenolpyruvate. Reaction R00199 or R00206.
3) Phosphoenolpyruvate => Oxaloacetate. Reaction R00345.
  Alternative to steps 2-3: Pyruvate => Oxaloacetate. ATP + Pyruvate + HCO3- <=> ADP + Orthophosphate + Oxaloacetate (R00344, EC 6.4.1.1). Catalysed by pyruvate carboxylase: pyc (ACN6MR_07100).
4) Oxaloacetate => (S)-Malate. (S)-Malate + NAD+ <=> Oxaloacetate + NADH + H+ (R00342, EC 1.1.1.37). Catalysed by malate dehydrogenase: mdh (ACN6MR_10900).
5) (S)-Malate <=> Fumarate. (S)-Malate <=> Fumarate + H2O (R01082, EC 4.2.1.2). Catalysed by fumarate hydratase, class II: fumC (ACN6MR_05400).
6) Fumarate <=> Succinate. Quinone + Succinate <=> Hydroquinone + Fumarate (R02164, EC 1.3.5.1). Catalysed by succinate dehydrogenase flavoprotein subunit: sdhA (ACN6MR_10635); succinate dehydrogenase iron-sulfur subunit: sdhB (ACN6MR_10630).
7) Succinate => Succinyl-CoA. ATP + Succinate + CoA <=> ADP + Orthophosphate + Succinyl-CoA (R00405, EC 6.2.1.5). Catalysed by succinyl-CoA synthetase alpha subunit: sucD (ACN6MR_07645); succinyl-CoA synthetase beta subunit: sucC (ACN6MR_07640).
8) Succinyl-CoA => 2-Oxoglutarate. Reaction R01197.
9) 2-Oxoglutarate => Isocitrate. Isocitrate + NADP+ <=> 2-Oxoglutarate + CO2 + NADPH + H+ (R00267, EC 1.1.1.42). Catalysed by isocitrate dehydrogenase: icd (ACN6MR_10905).
10) Isocitrate => cis-Aconitate. Isocitrate <=> cis-Aconitate + H2O (R01900, EC 4.2.1.3). Catalysed by aconitate hydratase A / 2-methylisocitrate dehydratase: acnA (ACN6MR_08370).
11) cis-Aconitate => Citrate. Citrate <=> cis-Aconitate + H2O (R01325, EC 4.2.1.3). Catalysed by aconitate hydratase A / 2-methylisocitrate dehydratase: acnA.
12) Citrate => (3S)-Citryl-CoA. Reaction R01322.
13) (3S)-Citryl-CoA => Oxaloacetate + Acetyl-CoA. Reaction R00354.

Further reactions
  Acetyl-CoA => Malonyl-CoA. ATP + Acetyl-CoA + HCO3- <=> ADP + Orthophosphate + Malonyl-CoA (R00742, EC 6.4.1.2). Catalysed by acetyl-CoA carboxylase carboxyl transferase subunit beta: accD (ACN6MR_10940).
  10-Formyltetrahydrofolate => 5,10-Methenyltetrahydrofolate. 5,10-Methenyltetrahydrofolate + H2O <=> 10-Formyltetrahydrofolate + H+ (R01655, EC 3.5.4.9). Catalysed by methylenetetrahydrofolate dehydrogenase (NADP+) / methenyltetrahydrofolate cyclohydrolase: folD (ACN6MR_09390).
  5,10-Methenyltetrahydrofolate => 5,10-Methylenetetrahydrofolate. 5,10-Methylenetetrahydrofolate + NADP+ <=> 5,10-Methenyltetrahydrofolate + NADPH (R01220, EC 1.5.1.5). Catalysed by methylenetetrahydrofolate dehydrogenase (NADP+) / methenyltetrahydrofolate cyclohydrolase: folD.
  Acetyl-CoA <=> Acetyl phosphate. Acetyl-CoA + Orthophosphate <=> CoA + Acetyl phosphate (R00230, EC 2.3.1.8). Catalysed by phosphate acetyltransferase: pta (ACN6MR_15600).
  Acetate => Acetyl-CoA. ATP + Acetate + CoA <=> AMP + Diphosphate + Acetyl-CoA (R00235, EC 6.2.1.1). Catalysed by acetyl-CoA synthetase: mbcS (ACN6MR_13535), acsA (ACN6MR_18375).

Modules complete in this genome
  Phosphate acetyltransferase-acetate kinase pathway, acetyl-CoA => acetate (M00579)
